Organism: Thermosediminibacter oceani DSM 16646, genome GCF_000144645.1 (Clostridia); 32 of 67 orthologous groups of one pathway present.

- DusA, tRNA-dihydrouridine synthase (COG0042; EC 1.3.1.91): TOCE_RS10465 (WP_013276809.1, 340 aa)
- MiaA, tRNA A37 N6-isopentenylltransferase MiaA (COG0324; EC 2.5.1.75): TOCE_RS05920 (WP_013275984.1, 314 aa)
- MiaB, tRNA A37 methylthiotransferase MiaB (COG0621; EC 2.8.4.3): TOCE_RS04550 (WP_041423861.1, 435 aa), TOCE_RS05935 (WP_013275987.1, 439 aa), TOCE_RS06085 (WP_013276017.1, 441 aa)
- TsaB, tRNA A37 threonylcarbamoyladenosine modification protein TsaB (COG1214): TOCE_RS09525 (WP_013276643.1, 237 aa)
- TsaC, tRNA A37 threonylcarbamoyladenosine synthetase subunit TsaC/SUA5/YrdC (COG0009; EC 2.7.7.87): TOCE_RS10390 (WP_041423943.1, 347 aa)
- TsaD, tRNA A37 threonylcarbamoyltransferase TsaD (COG0533; EC 2.3.1.234): TOCE_RS09515 (WP_013276641.1, 337 aa)
- TsaE, tRNA A37 threonylcarbamoyladenosine biosynthesis protein TsaE (COG0802): TOCE_RS09530 (WP_041424235.1, 152 aa)
- TrmD, tRNA G37 N-methylase TrmD (COG0336; EC 2.1.1.228): TOCE_RS05325 (WP_013275871.1, 247 aa)
- MnmA, tRNA U34 2-thiouridine synthase MnmA/TrmU, contains the PP-loop ATPase domain (COG0482; EC 2.8.1.13): TOCE_RS05640 (WP_013275932.1, 364 aa)
- MnmE, tRNA U34 5-carboxymethylaminomethyl modifying GTPase MnmE/TrmE (COG0486): TOCE_RS11505 (WP_013276994.1, 462 aa)
- MnmG, tRNA U34 5-carboxymethylaminomethyl modifying enzyme MnmG/GidA (COG0445): TOCE_RS05700 (WP_013275945.1, 427 aa), TOCE_RS05710 (WP_013275947.1, 432 aa), TOCE_RS11500 (WP_013276993.1, 627 aa)
- PcnB, tRNA nucleotidyltransferase/poly(A) polymerase (COG0617; EC 2.7.7.72): TOCE_RS07520 (WP_013276275.1, 449 aa)
- QueA, S-adenosylmethionine:tRNA-ribosyltransferase-isomerase (queuine synthetase) (COG0809; EC 2.4.99.17): TOCE_RS06875 (WP_013276164.1, 341 aa)
- QueD, 6-pyruvoyl-tetrahydropterin synthase (COG0720; EC 4.1.2.50): TOCE_RS02885 (WP_013275392.1, 125 aa)
- QueG, Epoxyqueuosine reductase QueG (queuosine biosynthesis) (COG1600; EC 1.17.99.6): TOCE_RS03095 (WP_013275431.1, 226 aa), TOCE_RS07390 (WP_245523177.1, 338 aa)
- Gcd14, tRNA A58 N-methylase Trm61 (COG2519; EC 2.1.1.220): TOCE_RS09980 (WP_013276724.1, 255 aa)
- SpoU, tRNA G18 (ribose-2'-O)-methylase SpoU (COG0566; EC 2.1.1.34): TOCE_RS07010 (WP_013276185.1, 265 aa), TOCE_RS10635 (WP_013276833.1, 252 aa)
- TadA, tRNA(Arg) A34 adenosine deaminase TadA (COG0590; EC 3.5.4.33): TOCE_RS10855 (WP_013276874.1, 152 aa)
- RluF, tRNA(Tyr)-35 pseudouridylate synthase RluF (COG1187): TOCE_RS03225 (WP_013275456.1, 243 aa), TOCE_RS05715 (WP_013275948.1, 237 aa)
- Tgt, Queuine/archaeosine tRNA-ribosyltransferase (COG0343; EC 2.4.2.29): TOCE_RS06865 (WP_013276162.1, 371 aa)
- TilS, tRNA(Ile)-lysidine synthase TilS/MesJ or tRNA-C32 2-thiocytidine synthase TtcA (COG0037; EC 6.3.4.19;EC 2.8.1.-): TOCE_RS03340 (WP_013275482.1, 247 aa), TOCE_RS09155 (WP_013276569.1, 316 aa), TOCE_RS10535 (WP_013276822.1, 471 aa)
- TmcAL, tRNA(Met) C34-N4-acetylcytidine synthase TmcAL (COG1323; EC 6.3.4.-): TOCE_RS05210 (WP_013275848.1, 420 aa)
- Trm4, tRNA-C34 or C48 C5-methylase Trm4/Trm9 (COG0144; EC:2.1.1.229;EC 2.1.1.-): TOCE_RS05125 (WP_013275831.1, 450 aa)
- TrmA, tRNA/tmRNA/rRNA uracil-C5-methylase, TrmA/RlmC/RlmD family (COG2265; EC 2.1.1.35;EC 2.1.1.189;EC 2.1.1.190): TOCE_RS07810 (WP_013276325.1, 450 aa)
- TrmFO, Folate-dependent tRNA-U54 methylase TrmFO/GidA (COG1206; EC 2.1.1.74): TOCE_RS05410 (WP_013275887.1, 437 aa)
- CmoM, tRNA-U34 5-carboxymethoxyuridine methylase CmoM (COG2227; EC:2.1.1.-): TOCE_RS07970 (WP_013276356.1, 1023 aa)
- TapT, tRNA-U47 aminocarboxypropyltransferase TapT (COG1187; EC:2.5.1.25): TOCE_RS03225 (WP_013275456.1, 243 aa), TOCE_RS05715 (WP_013275948.1, 237 aa)
- TrmK, tRNA-A22 N1-methylase (COG2384; EC 2.1.1.217): TOCE_RS04650 (WP_013275738.1, 251 aa)
- TrmL, tRNA(Leu) C34 or U34 (ribose-2'-O)-methylase TrmL, contains SPOUT domain (COG0219; EC 2.1.1.207): TOCE_RS07815 (WP_013276326.1, 160 aa)
- TruA, tRNA-U38,U39,U40 pseudouridine synthase TruA (COG0101; EC 5.4.99.12): TOCE_RS00780 (WP_245523133.1, 246 aa)
- TruB, tRNA-U55 pseudouridine synthase TruB (COG0130; EC 5.4.99.25): TOCE_RS06160 (WP_013276029.1, 297 aa)
- TruD, tRNA(Glu) U13 pseudouridine synthase TruD (COG0585; EC 5.4.99.27): TOCE_RS02425 (WP_013275306.1, 387 aa)
Not found in this genome: MiaE (COG4445), TcdA (COG1179), Bud32 (COG3642), Pcc1 (COG2892), Trm11 (COG1041), TrmB (COG0220), MnmC (COG4121), QueC (COG0603), QueE (COG0602), QueFC (COG0780), CCA1 (COG1746), Cgi121 (COG1617), Pus10 (COG1258), SEN2 (COG1676), SelU (COG2603), Tan1 (COG1818), Thg1 (COG4021), TiaS (COG1571), TmcA (COG1444), Trl1 (COG5324), Trm5 (COG2520), Trm7 (COG0293), TrmJ (COG0565), Dcm (COG0270), CmoB (COG0500), TrmN6 (COG4123), TrmO (COG1720), TrmR (COG4122), TrmY (COG1901), Trm1 (COG1867), Trm10 (COG2419), Trm14 (COG0116), Tyw1 (COG0731), Tyw3 (COG1590),  (COG2117)

Pathway or system: tRNA modification.
